Lipid IV(A) biosynthesis in Pluralibacter gergoviae

Class: Glycolipid biosynthesis. Proteins placed by automatic annotation (unreviewed entries).

Sub-pathway: lipid IV(A) from (3R)-3-hydroxytetradecanoyl-[acyl-carrier-protein] and UDP-N-acetyl-alpha-D-glucosamine
Step 1 of 6: acyl-[acyl-carrier-protein]--UDP-N-acetylglucosamine O-acyltransferase (EC 2.3.1.129). Genes: lpxA (ABW06_12650, A0A089R869)
  a (3R)-hydroxyacyl-[ACP] + UDP-N-acetyl-alpha-D-glucosamine = a UDP-3-O-[(3R)-3-hydroxyacyl]-N-acetyl-alpha-D-glucosamine + holo-[ACP] [RHEA:67812]
Step 2 of 6: UDP-3-O-acyl-N-acetylglucosamine deacetylase (EC 3.5.1.108). Genes: lpxC (ABW06_12225, A0A089PSE9)
  a UDP-3-O-[(3R)-3-hydroxyacyl]-N-acetyl-alpha-D-glucosamine + H2O = a UDP-3-O-[(3R)-3-hydroxyacyl]-alpha-D-glucosamine + acetate [RHEA:67816]
Step 3 of 6: UDP-3-O-(3-hydroxymyristoyl)glucosamine N-acyltransferase (EC 2.3.1.191). Genes: lpxD (ABW06_12640, A0A089PR47)
  a UDP-3-O-[(3R)-3-hydroxyacyl]-alpha-D-glucosamine + a (3R)-hydroxyacyl-[ACP] = a UDP-2-N,3-O-bis[(3R)-3-hydroxyacyl]-alpha-D-glucosamine + holo-[ACP] + H(+) [RHEA:53836]
  UDP-3-O-[(3R)-3-hydroxytetradecanoyl]-alpha-D-glucosamine + (3R)-hydroxytetradecanoyl-[ACP] = UDP-2-N,3-O-bis[(3R)-3-hydroxytetradecanoyl]-alpha-D-glucosamine + holo-[ACP] + H(+) [RHEA:17817]
Step 4 of 6: UDP-2,3-diacylglucosamine diphosphatase (EC 3.6.1.54). Genes: lpxH (ABW06_09265, A0A0J5M0C8)
  UDP-2-N,3-O-bis[(3R)-3-hydroxytetradecanoyl]-alpha-D-glucosamine + H2O = 2-N,3-O-bis[(3R)-3-hydroxytetradecanoyl]-alpha-D-glucosaminyl 1-phosphate + UMP + 2 H(+) [RHEA:25213]
Step 5 of 6: lipid-A-disaccharide synthase (EC 2.4.1.182). Genes: lpxB (ABW06_12655, A0A089PX28)
  a lipid X + a UDP-2-N,3-O-bis[(3R)-3-hydroxyacyl]-alpha-D-glucosamine = a lipid A disaccharide + UDP + H(+) [RHEA:67828]
  2-N,3-O-bis[(3R)-3-hydroxytetradecanoyl]-alpha-D-glucosaminyl 1-phosphate + UDP-2-N,3-O-bis[(3R)-3-hydroxytetradecanoyl]-alpha-D-glucosamine = lipid A disaccharide (E. coli) + UDP + H(+) [RHEA:22668]
Step 6 of 6: tetraacyldisaccharide 4'-kinase (EC 2.7.1.130). Genes: lpxK (ABW06_06660, A0A0J5L8S9)
  a lipid A disaccharide + ATP = a lipid IVA + ADP + H(+) [RHEA:67840]
